Tricarboxylic acid cycle in Xiphophorus maculatus

Class: Carbohydrate metabolism. Proteins placed by automatic annotation (unreviewed entries).

Sub-pathway: isocitrate from oxaloacetate
Step 1 of 2: citrate synthase (unknown stereospecificity) (EC 2.3.3.16); citrate (Si)-synthase (EC 2.3.3.1). Genes: ENSXMAG00000026722.1 (A0A3B5R0K6)
  oxaloacetate + acetyl-CoA + H2O = citrate + CoA + H(+) [RHEA:16845]
Step 2 of 2: aconitate hydratase (EC 4.2.1.3). Genes: ENSXMAG00000006870.2 (M3ZEP9), ACO2 (A0A3B5QTK0)
  citrate = D-threo-isocitrate [RHEA:10336]

Sub-pathway: succinate from succinyl-CoA (ligase route)
Step 1 of 1: succinate--CoA ligase (ADP-forming) (EC 6.2.1.5). Genes: SUCLA2 (M4A2Q3)
  succinate + ATP + CoA = succinyl-CoA + ADP + phosphate [RHEA:17661]
Step 1 of 1: succinate--CoA ligase (ADP-forming) (EC 6.2.1.5); succinate--CoA ligase (GDP-forming) (EC 6.2.1.4). Genes: SUCLG1 (M3ZUU5)
  succinate + ATP + CoA = succinyl-CoA + ADP + phosphate [RHEA:17661]
  GTP + succinate + CoA = succinyl-CoA + GDP + phosphate [RHEA:22120]
Step 1 of 1: succinate--CoA ligase (GDP-forming) (EC 6.2.1.4). Genes: SUCLG2 (M4A7V9)
  GTP + succinate + CoA = succinyl-CoA + GDP + phosphate [RHEA:22120]

Sub-pathway: fumarate from succinate (eukaryal route)
Step 1 of 1: succinate dehydrogenase (EC 1.3.5.1). Genes: ENSXMAG00000012600.2 (M4ADS9), ENSXMAG00000016660.2 (M4AQG1)
  a quinone + succinate = fumarate + a quinol [RHEA:40523]
  (R)-malate + a quinone = enol-oxaloacetate + a quinol [RHEA:79827]
  (S)-malate + a quinone = enol-oxaloacetate + a quinol [RHEA:79831]
Step 1 of 1: succinate dehydrogenase (EC 1.3.5.1). Genes: ENSXMAG00000008900.2 (M4A3A0)
  a quinone + succinate = fumarate + a quinol [RHEA:40523]
  (R)-malate + a quinone = enol-oxaloacetate + a quinol [RHEA:79827]
  (S)-malate + a quinone = enol-oxaloacetate + a quinol [RHEA:79831]
  a ubiquinone + succinate = a ubiquinol + fumarate [RHEA:13713]

Sub-pathway: (S)-malate from fumarate
Step 1 of 1: fumarate hydratase (EC 4.2.1.2). Genes: ENSXMAG00000020382.2 (M4B132)
  (S)-malate = fumarate + H2O [RHEA:12460]
